One subsystem of AGORA2 Leuconostoc carnosum JB16, a genome-scale metabolic model of Leuconostoc carnosum JB16, version 2.01: 6 reactions and 9 genes.
Reactions are grouped by the subsystem they have in other AGORA2 strains.

1. Thiamin Pyrophosphokinase (Ec 2.7.6.2)
   ATP + Thiamin -> AMP + H+ + Thiamine diphosphate  (cytoplasm)
   Genes: C270_RS05585

2. thiaminase, EC 3.5.99.2
   H2O + Thiamin -> 4-Amino-5-hydroxymethyl-2-methylpyrimidine + 4-Methyl-5-(2-hydroxyethyl)-thiazole + H+  (cytoplasm)
   Genes: C270_RS01935

3. hydroxymethylpyrimidine kinase (ATP), EC 2.7.1.49
   4-Amino-5-hydroxymethyl-2-methylpyrimidine + ATP -> 4-Amino-2-methyl-5-phosphomethylpyrimidine + ADP + H+  (cytoplasm)
   Genes: C270_RS03895 or C270_RS06805 or C270_RS07305

4. phosphomethylpyrimidine kinase, EC 2.7.4.7
   4-Amino-2-methyl-5-phosphomethylpyrimidine + ATP -> 2-Methyl-4-amino-5-hydroxymethylpyrimidine diphosphate + ADP  (cytoplasm)
   Genes: C270_RS06805 or C270_RS07305 or C270_RS03895

5. thiamine-phosphate diphosphorylase, EC 2.5.1.3
   2-Methyl-4-amino-5-hydroxymethylpyrimidine diphosphate + 4-Methyl-5-(2-phosphoethyl)-thiazole + H+ -> Diphosphate + Thiamin monophosphate  (cytoplasm)
   Genes: C270_RS06800 or C270_RS06575

6. hydroxyethylthiazole kinase, EC 2.7.1.50
   4-Methyl-5-(2-hydroxyethyl)-thiazole + ATP -> 4-Methyl-5-(2-phosphoethyl)-thiazole + ADP + H+  (cytoplasm)
   Genes: C270_RS06810 or C270_RS04435

Subsystem: Thiamine metabolism